Carbohydrate-active enzymes of one genome, by CAZy family (locus or protein name [GenBank protein]).
Glycoside Hydrolases (GH) in 36 proteins; GlycosylTransferases (GT) in 25 proteins; Polysaccharide Lyases (PL) in 2 proteins; Carbohydrate Esterases (CE) in 2 proteins; Carbohydrate-Binding Modules (CBM) in 11 proteins

GH1
  YB51_6650 [AGW87702.1]
  YB51_9540 [AGW88280.1]
  YB51_8300 [AGW88032.1]
  YB51_8255 [AGW88023.1]
  YB51_8290 [AGW88030.1]
  YB51_5270 [AGW87426.1]
  YB51_0895 [AGW86551.1]
  YB51_8240 [AGW88020.1]
GH2
  YB51_5825 [AGW87537.1]
GH3
  YB51_5785 [AGW87529.1]
  YB51_5790 [AGW87530.1]
GH4
  YB51_9545 [AGW88281.1]
GH13
  YB51_6875 [AGW87747.1]
  YB51_1100 [AGW86592.1]
  YB51_6870 [AGW87746.1]
GH13+CBM20
  YB51_2665 [AGW86905.1]
GH16+GH20
  YB51_3895 [AGW87151.1]
GH23
  YB51_4875 [AGW87347.1]
GH25
  YB51_2735 [AGW86919.1]
GH32
  YB51_3225 [AGW87017.1]
  YB51_8175 [AGW88007.1]
GH35
  YB51_2335 [AGW86839.1]
GH36
  YB51_0855 [AGW86543.1]
  YB51_6895 [AGW87751.1]
GH73
  YB51_3440 (fragment) [AGW87060.1]
GH77
  YB51_9740 [AGW88320.1]
  YB51_1925 [AGW86757.1]
GH88
  YB51_6075 [AGW87587.1]
GH136
  YB51_1025 [AGW86577.1]
GH170
  YB51_9535 [AGW88279.1]
GH185
  YB51_1020 [AGW86576.1]
GT2
  YB51_8580 [AGW88088.1]
  YB51_3925 [AGW87157.1]
  YB51_9800 [AGW88332.1]
  YB51_3490 [AGW87070.1]
  YB51_3505 [AGW87073.1]
  YB51_3690 [AGW87110.1]
  YB51_5135 [AGW87399.1]
  YB51_1650 (fragment) [AGW86702.1]
  YB51_3455 (probable fragment) [AGW87063.1]
GT4
  YB51_3450 [AGW87062.1]
  YB51_3500 [AGW87072.1]
  YB51_3050 [AGW86982.1]
  YB51_3045 [AGW86981.1]
  YB51_3495 [AGW87071.1]
GT5
  YB51_5180 [AGW87408.1]
GT8
  YB51_3485 [AGW87069.1]
GT28
  YB51_2475 [AGW86867.1]
GT35
  YB51_6450 [AGW87662.1]
  YB51_1930 [AGW86758.1]
GT51
  YB51_9015 [AGW88175.1]
  YB51_2010 [AGW86774.1]
  YB51_0625 [AGW86497.1]
GT119
  YB51_2750 [AGW86922.1]
  YB51_6755 [AGW87723.1]
GTnc
  YB51_3515 (fragment) [AGW87075.1]
PL12
  YB51_6035 [AGW87579.1]
CE4
  YB51_7305 [AGW87833.1]
CE9
  YB51_6255 [AGW87623.1]
CBM34+GH13
  YB51_2645 [AGW86901.1]
CBM41+CBM41+GH13+CBM41+CBM41+CBM48+GH13
  YB51_9480 [AGW88268.1]
CBM48+GH13
  YB51_5185 [AGW87409.1]
CBM50
  YB51_9880 [AGW88348.1]
  YB51_1095 [AGW86591.1]
CBM50+CBM50
  YB51_0970 [AGW86566.1]
CBM68+CBM48+GH13
  YB51_9770 [AGW88326.1]
CBM70+PL8
  YB51_6050 [AGW87582.1]

Name of this entry: Streptococcus suis YB51.